D-alanine biosynthesis in Marinitoga hydrogenitolerans DSM 16785

Class: Amino-acid biosynthesis. Proteins placed by automatic annotation (unreviewed entries).

Sub-pathway: D-alanine from L-alanine
Step 1 of 1: alanine racemase (EC 5.1.1.1). Genes: SAMN02745164_00134 (A0A1M4S8Z9)
  L-alanine = D-alanine [RHEA:20249]
